SHC-transforming protein 1 (Shc1, UniProt Q5M824)

Organism: Rattus norvegicus

Function:
Signaling adapter that couples activated growth factor receptors to signaling pathways. Participates in a signaling cascade initiated by activated KIT and KITLG/SCF. Participates in signaling downstream of the angiopoietin receptor TEK/TIE2, and plays a role in the regulation of endothelial cell migration and sprouting angiogenesis (By similarity).

Reactions it takes part in:
SHC-transforming protein 1 => SHC-transforming protein 1 with phosphorylation; catalysed by Insulin receptor

Regulation:
SHC-transforming protein 1 activates (+) Growth factor receptor-bound protein 2
Epidermal growth factor receptor activates (+) SHC-transforming protein 1
Linker for activation of T-cells family member 1 with Phosphate activates (+) SHC-transforming protein 1
[Erythropoietin:Erythropoietin receptor:1-phosphatidylinositol 4,5-bisphosphate phosphodiesterase gamma-1:Tyrosine-protein kinase JAK2:Tyrosine-protein phosphatase non-receptor type 6] activates (+) SHC-transforming protein 1
SHC-transforming protein 1 activates (+) [Growth factor receptor-bound protein 2:SHC-transforming protein 1:Son of sevenless homolog 1]
[Growth factor receptor-bound protein 2:SHC-transforming protein 1:Son of sevenless homolog 1] activates (+) Guanosine diphosphate